Organism: Caenorhabditis elegans

Inferred computationally, by protein orthology, from the curated human pathway; names of forms and residue numbers follow that pathway's proteins.

Steps (the source gives no order):

(1) Hemes bind to CLEC1B dimer
Reaction: Hemes [extracellular region] + CLEC1B dimer [plasma membrane] => CLEC1B dimer:Hemes [plasma membrane]
Where:
  Hemes = any of heme, FeHM
  heme = ferroheme b(2-)
  FeHM = ferriheme b
  CLEC1B dimer = complex of 2 Homologues of CLEC1B
  Homologues of CLEC1B = any of CLEC1B (C25G4.17), clec-185(1-229)
  CLEC1B dimer:Hemes = complex of Hemes, CLEC1B dimer
Evidence (PubMed): 32354867

(2) SLC46A1 transports hemes from extracellular region to cytosol
Reaction: Hemes [extracellular region] => Hemes [cytosol]
Catalysed by: Homologues of SLC46A1 [plasma membrane], heme transmembrane transporter activity
Where:
  Homologues of SLC46A1 = any of slcr-46.1, slcr-46.3, slc-46A, slcr-46.2
Evidence (PubMed): 16143108

Genes (6): C25G4.17, clec-185, slc-46A, slcr-46.1, slcr-46.2, slcr-46.3

These steps make up the pathway: Heme signaling
Reactome R-CEL-9707616; GO: heme metabolic process (GO:0042168)

Parent pathway: Cellular responses to stress

Evidence (PubMed): 15175654, 28783254, 32354867, 29452096, 17502383, 32983129, 29925688, 26741528, 30092350, 16987893